Amino sugar and nucleotide sugar metabolism - Dyadobacter chenhuakuii
KEGG pathway dyc00520
Organism: Dyadobacter chenhuakuii (Prokaryotes > Bacteria > Bacteroidota > Dyadobacter)
Derived from the reference map by orthology, which does not show that the pathway is active here.
Class: Metabolism > Glycan biosynthesis and metabolism

UDP-Glc biosynthesis, Glc => UDP-Glc (module M00549, complete in this genome):
1) alpha-D-Glucose => alpha-D-Glucose 6-phosphate. ATP + alpha-D-Glucose <=> ADP + alpha-D-Glucose 6-phosphate (R01786, EC 2.7.1.2). Catalysed by glucokinase: NFI80_01115, NFI80_17710.
2) alpha-D-Glucose 6-phosphate <=> D-Glucose 1-phosphate. D-Glucose 1-phosphate <=> alpha-D-Glucose 6-phosphate (R00959, EC 5.4.2.2). Catalysed by phosphoglucomutase: NFI80_12530.
3) D-Glucose 1-phosphate <=> UDP-glucose. UTP + D-Glucose 1-phosphate <=> Diphosphate + UDP-glucose (R00289, EC 2.7.7.9). Catalysed by UTP--glucose-1-phosphate uridylyltransferase: galU (NFI80_14050).

UDP-Galf biosynthesis, UDP-Glc => UDP-Galf (module M01004, complete in this genome):
1) UDP-glucose <=> UDP-alpha-D-galactose (R00291, EC 5.1.3.2). Catalysed by UDP-glucose 4-epimerase: galE (NFI80_22990).
2) UDP-alpha-D-galactose <=> UDP-alpha-D-galactofuranose (R00505, EC 5.4.99.9). Catalysed by UDP-galactopyranose mutase: glf (NFI80_20705).

UDP-MurNAc biosynthesis, Fru-6P => UDP-MurNAc (module M00995, partly present):
1) D-Fructose 6-phosphate => D-Glucosamine 6-phosphate. L-Glutamine + D-Fructose 6-phosphate <=> L-Glutamate + D-Glucosamine 6-phosphate (R00768, EC 2.6.1.16). Catalysed by glutamine---fructose-6-phosphate transaminase (isomerizing): glmS (NFI80_14395).
2) D-Glucosamine 6-phosphate <=> alpha-D-Glucosamine 1-phosphate. Reaction R02060. No gene is listed for this step.
3) alpha-D-Glucosamine 1-phosphate => N-Acetyl-alpha-D-glucosamine 1-phosphate. Reaction R05332. No gene is listed for this step.
4) N-Acetyl-alpha-D-glucosamine 1-phosphate => UDP-N-acetyl-alpha-D-glucosamine. Reaction R00416. No gene is listed for this step.
5) UDP-N-acetyl-alpha-D-glucosamine => UDP-N-acetyl-3-(1-carboxyvinyl)-D-glucosamine. Phosphoenolpyruvate + UDP-N-acetyl-alpha-D-glucosamine <=> UDP-N-acetyl-3-(1-carboxyvinyl)-D-glucosamine + Orthophosphate (R00660, EC 2.5.1.7). Catalysed by UDP-N-acetylglucosamine 1-carboxyvinyltransferase: murA (NFI80_15855).
6) UDP-N-acetyl-3-(1-carboxyvinyl)-D-glucosamine => UDP-N-acetylmuramate. UDP-N-acetylmuramate + NAD+ <=> UDP-N-acetyl-3-(1-carboxyvinyl)-D-glucosamine + NADH + H+ (R03191, EC 1.3.1.98). Catalysed by UDP-N-acetylmuramate dehydrogenase: murB (NFI80_17720). Alternatively: UDP-N-acetylmuramate + NADP+ <=> UDP-N-acetyl-3-(1-carboxyvinyl)-D-glucosamine + NADPH + H+ (R03192, EC 1.3.1.98). Catalysed by UDP-N-acetylmuramate dehydrogenase: murB.

GDP-Man biosynthesis, Man => GDP-Man (module M01015, partly present):
1) D-Mannose => D-Mannose 6-phosphate. Reaction R01326. No gene is listed for this step.
2) D-Mannose 6-phosphate <=> D-Mannose 1-phosphate (R01818, EC 5.4.2.8). Catalysed by phosphomannomutase: glmM (NFI80_15070).
3) D-Mannose 1-phosphate <=> GDP-mannose. GTP + D-Mannose 1-phosphate <=> Diphosphate + GDP-mannose (R00885, EC 2.7.7.13). Catalysed by mannose-1-phosphate guanylyltransferase: NFI80_18050.

Further reactions:
* 1,6-Anhydro-N-acetyl-beta-muramate => N-Acetylmuramic acid 6-phosphate. ATP + 1,6-Anhydro-N-acetyl-beta-muramate + H2O <=> ADP + N-Acetylmuramic acid 6-phosphate (R12755, EC 2.7.1.170). Catalysed by anhydro-N-acetylmuramic acid kinase: NFI80_19530.
* UDP-glucose => UDP-glucuronate. UDP-glucose + H2O + 2 NAD+ <=> UDP-glucuronate + 2 NADH + 2 H+ (R00286, EC 1.1.1.22). Catalysed by UDPglucose 6-dehydrogenase: NFI80_22475.
* alpha-D-Galactose => alpha-D-Galactose 1-phosphate. ATP + alpha-D-Galactose <=> ADP + alpha-D-Galactose 1-phosphate (R01092, EC 2.7.1.6). Catalysed by galactokinase: NFI80_05390, NFI80_23350.
* D-Glucosamine 6-phosphate => D-Fructose 6-phosphate. D-Glucosamine 6-phosphate + H2O <=> D-Fructose 6-phosphate + Ammonia (R00765, EC 3.5.99.6). Catalysed by glucosamine-6-phosphate deaminase: NFI80_14735, nagB (NFI80_18480), NFI80_20155.
* UDP-N-acetyl-alpha-D-glucosamine <=> UDP-N-acetyl-D-galactosamine (R00418, EC 5.1.3.7). Catalysed by UDP-N-acetylglucosamine/UDP-N-acetyl-alpha-D-glucosaminouronate 4-epimerase: NFI80_14205.
* UDP-N-acetyl-alpha-D-glucosamine <=> UDP-N-acetyl-D-mannosamine (R00420, EC 5.1.3.14). Catalysed by UDP-N-acetylglucosamine 2-epimerase (non-hydrolysing): wecB (NFI80_13230).
* Chitin => N-Acetyl-D-glucosamine. Chitin + H2O <=> N-Acetyl-D-glucosamine + Chitin (R01206, EC 3.2.1.14). Catalysed by chitinase: NFI80_09885, NFI80_21960.
* N-Acetyl-D-glucosamine <=> N-Acetyl-D-mannosamine (R01207, EC 5.1.3.8). Catalysed by N-acylglucosamine 2-epimerase: NFI80_08215.
* N-Acetyl-D-glucosamine 6-phosphate => D-Glucosamine 6-phosphate. N-Acetyl-D-glucosamine 6-phosphate + H2O <=> D-Glucosamine 6-phosphate + Acetate (R02059, EC 3.5.1.25). Catalysed by N-acetylglucosamine-6-phosphate deacetylase: nagA (NFI80_14730), nagA (NFI80_23540).
* Chitin => Chitobiose. Chitin + H2O <=> Chitobiose + Chitin (R02334, EC 3.2.1.14). Catalysed by chitinase: NFI80_09885, NFI80_21960.
* Chitobiose => N-Acetyl-D-glucosamine. Chitobiose + H2O <=> 2 N-Acetyl-D-glucosamine (R00022, EC 3.2.1.52). Catalysed by beta-N-acetylhexosaminidase: NFI80_23900; hexosaminidase: NFI80_15510.
* N-Acetylmuramic acid 6-phosphate <=> N-Acetyl-D-glucosamine 6-phosphate. (R)-Lactate + N-Acetyl-D-glucosamine 6-phosphate <=> N-Acetylmuramic acid 6-phosphate + H2O (R08555, EC 4.2.1.126). Catalysed by N-acetylmuramic acid 6-phosphate etherase: murQ (NFI80_19040).
* alpha-D-Glucose 6-phosphate <=> beta-D-Fructose 6-phosphate (R02740, EC 5.3.1.9). Catalysed by glucose-6-phosphate isomerase: pgi (NFI80_04770).
* alpha-D-Glucose 6-phosphate <=> D-Fructose 6-phosphate (R13199, EC 5.3.1.9). Catalysed by glucose-6-phosphate isomerase: pgi.
* D-Glucose 1-phosphate => dTDP-glucose. dTTP + D-Glucose 1-phosphate <=> Diphosphate + dTDP-glucose (R02328, EC 2.7.7.24). Catalysed by glucose-1-phosphate thymidylyltransferase: rfbA (NFI80_22980).
* 1,4-beta-D-Xylan => D-Xylose. D-Xylose + 1,4-beta-D-Xylan <=> 1,4-beta-D-Xylan + H2O (R01433, EC 3.2.1.37). Catalysed by xylan 1,4-beta-xylosidase: NFI80_02295, NFI80_03120, NFI80_21050.
* UDP-L-arabinose <=> UDP-L-arabinofuranose (R09009, EC 5.4.99.9). Catalysed by UDP-galactopyranose mutase: glf.
* D-Fructose => D-Fructose 6-phosphate. ATP + D-Fructose <=> ADP + D-Fructose 6-phosphate (R00760, EC 2.7.1.4). Catalysed by fructokinase: NFI80_10545, NFI80_11050.

Modules complete in this genome:
* UDP-Glc biosynthesis, Glc => UDP-Glc (M00549)
* UDP-Galf biosynthesis, UDP-Glc => UDP-Galf (M01004)
